Nicotinate and nicotinamide metabolism in Zygosaccharomyces rouxii
Subsystem of ecModel_batch_improved (Yeast-Species-GEMs, ec_Zygosaccharomyces_rouxii_GEM), a genome-scale metabolic model of Zygosaccharomyces rouxii. It holds 32 reactions and 20 genes.

1. 5'-nucleotidase (CMP) (r_0076), EC 3.1.3.-
   CMP + H2O → cytidine + phosphate  (cytoplasm)
   Genes: ZYRO0E08844g [C5E4U5_ZYGRC]

2. 5'-nucleotidase (UMP) (r_0078), EC 3.1.3.-
   H2O + UMP → phosphate + uridine  (cytoplasm)
   Genes: ZYRO0E08844g [C5E4U5_ZYGRC]

3. uridine hydrolase (r_4045), EC 3.2.2.3
   H2O + uridine → D-ribose + uracil  (cytoplasm)
   Genes: C5DW38_ZYGRC

4. NAD diphosphatase (r_0764), EC 3.6.1.22
   H2O + NAD → AMP + 2 H+ + NMN  (peroxisome)
   Genes: C5DU24_ZYGRC

5. NAD kinase (r_0765), EC 2.7.1.23, 2.7.1.86
   ATP + NAD → ADP + H+ + NADP(+)  (cytoplasm)
   Genes: C5DXI3_ZYGRC

6. succinate-semialdehyde dehydrogenase (NADP) (arm) (arm_r_1023)
   H2O + NADP(+) + succinic semialdehyde → pmet_r_1023  (cytoplasm)
   Genes: ZYRO0G08932g [C5E016_ZYGRC] or C5DPN0_ZYGRC

7. succinate-semialdehyde dehydrogenase (NADP) (No1) (r_1023No1)
   pmet_r_1023 + 1.5783e-06 prot_C5E016 → 2 H+ + NADPH + succinate  (cytoplasm)
   Genes: ZYRO0G08932g [C5E016_ZYGRC]

8. succinate-semialdehyde dehydrogenase (NADP) (No2) (r_1023No2)
   pmet_r_1023 + 1.5783e-06 prot_C5DPN0 → 2 H+ + NADPH + succinate  (cytoplasm)
   Genes: C5DPN0_ZYGRC

9. NAD kinase (r_0766), EC 2.7.1.23, 2.7.1.86
   ATP + NAD → ADP + H+ + NADP(+)  (mitochondrion)
   Genes: C5DXI3_ZYGRC or C5DZY5_ZYGRC

10. NAD nucleosidase nuclear (r_0767), EC 3.5.1.-
   H2O + NAD → ADP-ribose + H+ + nicotinamide  (nucleus)
   Genes: C5DR32_ZYGRC or C5DSZ8_ZYGRC or C5DPR9_ZYGRC

11. NADH kinase (r_0771), EC 2.7.1.23, 2.7.1.86
   ATP + NADH → ADP + H+ + NADPH  (cytoplasm)
   Genes: C5DXI3_ZYGRC

12. NADH kinase mitochondrial (r_0772), EC 2.7.1.23, 2.7.1.86
   ATP + NADH → ADP + H+ + NADPH  (mitochondrion)
   Genes: C5DXI3_ZYGRC or C5DZY5_ZYGRC

13. nicotinamide-nucleotide adenylyltransferase (r_0784), EC 2.7.7.1, 2.7.7.18
   ATP + H+ + NMN → diphosphate + NAD  (nucleus)
   Genes: C5E0A7_ZYGRC

14. nicotinate-nucleotide diphosphorylase (carboxylating) (r_0786), EC 2.4.2.19
   2 H+ + PRPP + quinolinate → carbon dioxide + diphosphate + nicotinic acid D-ribonucleotide  (cytoplasm)
   Genes: C5E4X3_ZYGRC

15. nicotinate-nucleotide adenylyltransferase (r_0785), EC 2.7.7.1, 2.7.7.18
   ATP + H+ + nicotinic acid D-ribonucleotide → deamido-NAD(+) + diphosphate  (cytoplasm)
   Genes: C5E0A7_ZYGRC

16. NAD synthase (No1) (r_0768No1)
   ATP + deamido-NAD(+) + H2O + L-glutamine + 4.3403e-05 prot_C5DVZ9 → AMP + diphosphate + H+ + L-glutamate + NAD  (cytoplasm)
   Genes: C5DVZ9_ZYGRC

17. nicotinate-nucleotide diphosphorylase (carboxylating) (r_0787), EC 2.4.2.19
   2 H+ + PRPP + quinolinate → carbon dioxide + diphosphate + nicotinic acid D-ribonucleotide  (mitochondrion)
   Genes: C5E4X3_ZYGRC

18. ribosylnicotinamide kinase (r_0983), EC 2.7.1.173, 2.7.1.22
   ATP + nicotinamide ribose → ADP + H+ + NMN  (cytoplasm)
   Genes: C5DZQ0_ZYGRC

19. nicotinamide-nucleotide adenylyltransferase (r_0783), EC 2.7.7.1, 2.7.7.18
   ATP + H+ + NMN → diphosphate + NAD  (cytoplasm)
   Genes: C5DZ40_ZYGRC or C5E0A7_ZYGRC

20. 5'-nucleotidase (IMP) (No1) (r_0077No1)
   H2O + IMP + 3.3347e-07 prot_C5DW49 → inosine + phosphate  (cytoplasm)
   Genes: C5DW49_ZYGRC

21. inosine phosphorylase (No1) (r_0951No1)
   inosine + phosphate + 2.3343e-06 prot_C5DYA3 → alpha-D-ribose 1-phosphate(2-) + hypoxanthine  (cytoplasm)
   Genes: C5DYA3_ZYGRC

22. guanosine phosphorylase (reversible) (No1) (r_0949_REVNo1)
   alpha-D-ribose 1-phosphate(2-) + guanine + 1.7581e-06 prot_C5DYA3 → guanosine + phosphate  (cytoplasm)
   Genes: C5DYA3_ZYGRC

23. guanosine phosphorylase (No1) (r_0949No1)
   guanosine + phosphate + 4.7081e-06 prot_C5DYA3 → alpha-D-ribose 1-phosphate(2-) + guanine  (cytoplasm)
   Genes: C5DYA3_ZYGRC

24. inosine phosphorylase (reversible) (No1) (r_0951_REVNo1)
   alpha-D-ribose 1-phosphate(2-) + hypoxanthine + 2.1872e-06 prot_C5DYA3 → inosine + phosphate  (cytoplasm)
   Genes: C5DYA3_ZYGRC

25. NAPRtase (No1) (r_0775No1)
   H+ [mitochondrion] + nicotinate [mitochondrion] + PRPP [mitochondrion] + 0.0011111 prot_C5DXM2 [cytoplasm] → diphosphate [mitochondrion] + nicotinic acid D-ribonucleotide [mitochondrion]
   Genes: C5DXM2_ZYGRC

26. purine-nucleoside phosphorylase (No1) (r_0943No1)
   nicotinamide ribose + phosphate + 4.9603e-06 prot_C5DRQ6 + 4.9603e-06 prot_C5DW38 + 4.9603e-06 prot_C5DYA3 → alpha-D-ribose 1-phosphate(2-) + H+ + nicotinamide  (cytoplasm)
   Genes: C5DW38_ZYGRC and MEU1 [C5DRQ6_ZYGRC] and C5DYA3_ZYGRC

27. nicotinamidase (r_0781), EC 3.5.1.19
   H2O + nicotinamide → ammonium + nicotinate  (cytoplasm)
   Genes: C5E029_ZYGRC

28. NAPRtase (No1) (r_0774No1)
   H+ + nicotinate + PRPP + 0.0011111 prot_C5DXM2 → diphosphate + nicotinic acid D-ribonucleotide  (cytoplasm)
   Genes: C5DXM2_ZYGRC

29. NAD synthase (No1) (r_0769No1)
   ATP [nucleus] + deamido-NAD(+) [nucleus] + H2O [nucleus] + L-glutamine [nucleus] + 4.3403e-05 prot_C5DVZ9 [cytoplasm] → AMP [nucleus] + diphosphate [nucleus] + H+ [nucleus] + L-glutamate [nucleus] + NAD [nucleus]
   Genes: C5DVZ9_ZYGRC

30. NAD synthase (reversible) (No1) (r_0769_REVNo1)
   AMP [nucleus] + diphosphate [nucleus] + H+ [nucleus] + L-glutamate [nucleus] + NAD [nucleus] + 4.3403e-05 prot_C5DVZ9 [cytoplasm] → ATP [nucleus] + deamido-NAD(+) [nucleus] + H2O [nucleus] + L-glutamine [nucleus]
   Genes: C5DVZ9_ZYGRC

31. guanosine phosphorylase (No1) (r_0950No1)
   guanosine [mitochondrion] + phosphate [mitochondrion] + 4.7081e-06 prot_C5DYA3 [cytoplasm] → alpha-D-ribose 1-phosphate(2-) [mitochondrion] + guanine [mitochondrion]
   Genes: C5DYA3_ZYGRC

32. guanosine phosphorylase (reversible) (No1) (r_0950_REVNo1)
   alpha-D-ribose 1-phosphate(2-) [mitochondrion] + guanine [mitochondrion] + 1.7581e-06 prot_C5DYA3 [cytoplasm] → guanosine [mitochondrion] + phosphate [mitochondrion]
   Genes: C5DYA3_ZYGRC